Organism: Pseudaquabacterium pictum. Proteins placed by automatic annotation (unreviewed entries).

Sub-pathway: 7,8-dihydroneopterin triphosphate from GTP
Step 1 of 1: GTP cyclohydrolase I (EC 3.5.4.16). Genes: folE (AQPW35_53400, A0A480AX08)
  GTP + H2O = 7,8-dihydroneopterin 3'-triphosphate + formate + H(+) [RHEA:17473]

Pathway: 7,8-dihydroneopterin triphosphate biosynthesis (cofactor biosynthesis) in Pseudaquabacterium pictum.
